Organism: Acer truncatum
Source: MapMan bin assignment (PLAZA 5.0)

Genes assigned to this bin (1):
- Atru.chr1.1714

MapMan bin: Protein modification > glycosylation > N-linked glycosylation > dolichol-phosphate-linked oligosaccharide precursor assembly > alpha-1,3-glucosyltransferase (ALG6)
Identifier: 18.1.1.4.9
Parent bin: Protein modification > glycosylation > N-linked glycosylation > dolichol-phosphate-linked oligosaccharide precursor assembly
